Organism: Beta vulgaris subsp. vulgaris
Source: MapMan bin assignment (MapMan store resource 534)

Genes assigned to this bin (2):
- bv1_004530_keog
- bv8_196900_innk

MapMan bin: Protein biosynthesis > organelle machinery > translation elongation > elongation factor (EF-Ts)
Identifier: 17.6.4.2
Parent bin: Protein biosynthesis > organelle machinery > translation elongation
